One subsystem of AGORA2 Porphyromonas asaccharolytica PR426713P I, a genome-scale metabolic model of Porphyromonas asaccharolytica PR426713P I, version 2.01: 9 reactions and 14 genes.
Reactions are grouped by the subsystem they have in other AGORA2 strains.

1. L-arabinose isomerase, EC 5.3.1.4
   L-arabinose <-> L-Ribulose  (cytoplasm)
   Genes: HMPREF9294_RS02195

2. L-Galactono-1,4-lactone:oxygen 3-oxidoreductase
   L-Galactono-1,4-lactone + O2 <-> L-ascorbate + Hydrogen peroxide + H+  (cytoplasm)
   Genes: WP_004330442.1

3. D-Galactono-1,4-lactone hydroxyacylhydrolase
   gamma-D-Galactonolactone + H2O <-> D-Galactonate + H+  (cytoplasm)
   Genes: WP_004331945.1

4. ATP:D-galacturonate 1-phosphotransferase
   ATP + D-Galacturonate <-> ADP + D-Galacturonate 1-phosphate  (cytoplasm)
   Genes: HMPREF9294_RS07530 or WP_004331310.1

5. L-ribulose-5-phosphate 3-epimerase
   L-Ribulose 5-phosphate <-> L-Xylulose 5-phosphate  (cytoplasm)
   Genes: 910312.3.610_38.peg

6. UDP galactose:undecaprenyl-phosphate galactose phosphotransferase
   Undecaprenyl phosphate + UDP-D-galactose(2-) <-> alpha-D-Galactosyl-diphosphoundecaprenol + UMP  (cytoplasm)
   Genes: HMPREF9294_RS01735

7. UDPglucoseNAD+ oxidoreductase, EC 1.1.1.22
   H2O + 2 NAD+ + UDPglucose <-> 3 H+ + 2 NADH + UDP-D-glucuronate  (cytoplasm)
   Genes: WP_004330592.1 or HMPREF9294_RS01515 or HMPREF9294_RS01795

8. UDPglucuronate 4-epimerase
   UDP-D-glucuronate <-> UDPgalacturonate  (cytoplasm)
   Genes: HMPREF9294_RS00750 or WP_004330525.1

9. xylose isomerase, EC 5.3.1.5
   aldehydo-D-xylose <-> D-xylulose  (cytoplasm)
   Genes: HMPREF9294_RS04760 or WP_004331212.1

Subsystem: Pentose and glucuronate interconversions